Gibberellin biosynthesis III (early C-13 hydroxylation)

Organism: Secale cereale
Source: Plant Reactome R-SCR-1119294; GO: gibberellin biosynthetic process (GO:0009686)

Inferred computationally, by protein orthology, from the curated rice pathway; names of forms and residue numbers follow that pathway's proteins.

Parent pathway: Hormone signaling, transport, and metabolism

Steps in order:

1. GA53+O2+alpha-ketoglutarate->GA44+CO2+succinate
Equation: GA53 + O2 + 2OG => GA44 + CO2 + SUCCA
Location: cytosol
Catalysed by: SECCE3Rv1G0161460, gibberellin 2-beta-dioxygenase activity (EC 1.14.11.13)
Where:
  GA53 = gibberellin A53
  2OG = 2-oxoglutarate(2-)
  GA44 = gibberellin A44
  SUCCA = succinate(2-)
Next: step 2

2. GA44+alpha-ketoglutarate+O2->GA19+succinate+CO2
Equation: GA44 + O2 + 2OG => GA19 + CO2 + SUCCA
Location: cytosol
Catalysed by: SECCE3Rv1G0161460, gibberellin 2-beta-dioxygenase activity (EC 1.14.11.13)
Where:
  GA19 = gibberellin A19
Next: step 4, step 3

3. GA19+O2+alpha-ketoglutarate->GA20+CO2+succinate
Equation: GA19 + O2 + 2OG => GA20 + CO2 + SUCCA
Location: cytosol
Where:
  GA20 = gibberellin A20

4. GA19+O2+alpha-ketoglutarate->GA17+succinate+CO2
Equation: GA19 + O2 + 2OG => GA17 + CO2 + SUCCA
Location: cytosol
Catalysed by: SECCE3Rv1G0161460, gibberellin 2-beta-dioxygenase activity (EC 1.14.11.13)
Where:
  GA17 = gibberellin A17

Members (1): SECCE3Rv1G0161460